Organism: Zea mays M37W
Source: MaizeGDB_E2P2_M37W E2P2 pathway table (computationally predicted pathway/genome database)

Steps:
1. 4 coniferyl alcohol + dioxygen => 4 coniferyl alcohol radical + 2 H2O (EC 1.10.3.2)
   enzyme: laccase, encoded by Zm00032ab012610, Zm00032ab014470, Zm00032ab020910, Zm00032ab117500, Zm00032ab117510, Zm00032ab118390, Zm00032ab130820, Zm00032ab151740, Zm00032ab151750, Zm00032ab152090, Zm00032ab152120, Zm00032ab152130, Zm00032ab153070, Zm00032ab169970, Zm00032ab170950, Zm00032ab173770, Zm00032ab200690, Zm00032ab201470, Zm00032ab263770, Zm00032ab302330, Zm00032ab310770, Zm00032ab325000, Zm00032ab353820, Zm00032ab383810, Zm00032ab384490, Zm00032ab426860, Zm00032ab448630, Zm00032ab451260, Zm00032ab452010
2. 2 coniferyl alcohol + hydrogen peroxide => 2 coniferyl alcohol radical + 2 H2O (EC 1.11.1.7)
   enzyme: peroxidase, encoded by Zm00032ab001710, Zm00032ab004630, Zm00032ab010250, Zm00032ab010260, Zm00032ab010270, Zm00032ab010480, Zm00032ab018360, Zm00032ab018380, Zm00032ab018390, Zm00032ab018400, Zm00032ab021030, Zm00032ab022540, Zm00032ab024790, Zm00032ab026150, Zm00032ab037770, Zm00032ab044940, Zm00032ab044950, Zm00032ab049260, Zm00032ab060520, Zm00032ab060530, Zm00032ab060540, Zm00032ab070270, Zm00032ab070640, Zm00032ab078680, Zm00032ab078690, Zm00032ab078710, Zm00032ab078720, Zm00032ab083340, Zm00032ab085980, Zm00032ab092320, Zm00032ab099020, Zm00032ab105770, Zm00032ab113150, Zm00032ab113170, Zm00032ab113190, Zm00032ab114470, Zm00032ab114480, Zm00032ab121120, Zm00032ab131940, Zm00032ab132280, Zm00032ab133570, Zm00032ab133580, Zm00032ab133600, Zm00032ab134630, Zm00032ab134660, Zm00032ab142710, Zm00032ab144230, Zm00032ab144250, Zm00032ab155030, Zm00032ab161930, Zm00032ab173570, Zm00032ab186620, Zm00032ab201100, Zm00032ab201600, Zm00032ab201610, Zm00032ab212250, Zm00032ab214880, Zm00032ab215740, Zm00032ab221710, Zm00032ab230000, Zm00032ab231800, Zm00032ab232670, Zm00032ab233710, Zm00032ab233730, Zm00032ab233740, Zm00032ab233750, Zm00032ab233770, Zm00032ab246940, Zm00032ab246950, Zm00032ab247000, Zm00032ab247010, Zm00032ab248960, Zm00032ab259850, Zm00032ab262900, Zm00032ab269960, Zm00032ab275550, Zm00032ab288010, Zm00032ab292550, Zm00032ab292980, Zm00032ab294100, Zm00032ab294120, Zm00032ab303980, Zm00032ab304550, Zm00032ab304560, Zm00032ab310930, Zm00032ab310950, Zm00032ab310970, Zm00032ab310980, Zm00032ab318120, Zm00032ab330320, Zm00032ab330430, Zm00032ab336790, Zm00032ab340950, Zm00032ab343810, Zm00032ab343820, Zm00032ab343830, Zm00032ab343850, Zm00032ab343880, Zm00032ab343900, Zm00032ab345500, Zm00032ab345510, Zm00032ab345520, Zm00032ab345560, Zm00032ab347260, Zm00032ab348100, Zm00032ab348420, Zm00032ab348430, Zm00032ab353190, Zm00032ab355560, Zm00032ab355570, Zm00032ab357540, Zm00032ab363500, Zm00032ab364840, Zm00032ab366320, Zm00032ab370930, Zm00032ab370940, Zm00032ab397560, Zm00032ab397570, Zm00032ab399030, Zm00032ab400160, Zm00032ab400180, Zm00032ab400190, Zm00032ab403510, Zm00032ab405120, Zm00032ab407400, Zm00032ab407420, Zm00032ab410330, Zm00032ab411900, Zm00032ab416330, Zm00032ab420250, Zm00032ab429110, Zm00032ab430740, Zm00032ab435940, Zm00032ab435950, Zm00032ab435980, Zm00032ab436020, Zm00032ab436060, Zm00032ab436080, Zm00032ab436090, Zm00032ab436110, Zm00032ab436120, Zm00032ab436130, Zm00032ab441840, Zm00032ab445330, Zm00032ab450990
3. 2 coniferyl alcohol radical => (+)-pinoresinol (EC 1.10.3.-)
   no enzyme is linked to this step in the database
   follows step 1
4. H+ + (+)-pinoresinol + NADPH + dioxygen => (+)-piperitol + NADP+ + 2 H2O (EC 1.14.13)
   no enzyme is linked to this step in the database
5. H+ + (+)-piperitol + NADPH + dioxygen => (+)-sesamin + NADP+ + 2 H2O (EC 1.14.13)
   no enzyme is linked to this step in the database
6. 2 (+)-sesamin + dioxygen => 2 (+)-sesamolin (EC 1)
   no enzyme is linked to this step in the database
7. 2 (+)-piperitol + dioxygen => 2 (+)-sesamolinol (EC 1)
   no enzyme is linked to this step in the database
   follows step 4
8. 2 (+)-sesamolinol + dioxygen => 2 (+)-sesamolin + 2 H2O (EC 1)
   no enzyme is linked to this step in the database

Genes (174): Zm00032ab012610, Zm00032ab014470, Zm00032ab020910, Zm00032ab117500, Zm00032ab117510, Zm00032ab118390, Zm00032ab130820, Zm00032ab151740, Zm00032ab151750, Zm00032ab152090, Zm00032ab152120, Zm00032ab152130, Zm00032ab153070, Zm00032ab169970, Zm00032ab170950, Zm00032ab173770, Zm00032ab200690, Zm00032ab201470, Zm00032ab263770, Zm00032ab302330, Zm00032ab310770, Zm00032ab325000, Zm00032ab353820, Zm00032ab383810, Zm00032ab384490, Zm00032ab426860, Zm00032ab448630, Zm00032ab451260, Zm00032ab452010, Zm00032ab001710, Zm00032ab004630, Zm00032ab010250, Zm00032ab010260, Zm00032ab010270, Zm00032ab010480, Zm00032ab018360, Zm00032ab018380, Zm00032ab018390, Zm00032ab018400, Zm00032ab021030, Zm00032ab022540, Zm00032ab024790, Zm00032ab026150, Zm00032ab037770, Zm00032ab044940, Zm00032ab044950, Zm00032ab049260, Zm00032ab060520, Zm00032ab060530, Zm00032ab060540, Zm00032ab070270, Zm00032ab070640, Zm00032ab078680, Zm00032ab078690, Zm00032ab078710, Zm00032ab078720, Zm00032ab083340, Zm00032ab085980, Zm00032ab092320, Zm00032ab099020, Zm00032ab105770, Zm00032ab113150, Zm00032ab113170, Zm00032ab113190, Zm00032ab114470, Zm00032ab114480, Zm00032ab121120, Zm00032ab131940, Zm00032ab132280, Zm00032ab133570, Zm00032ab133580, Zm00032ab133600, Zm00032ab134630, Zm00032ab134660, Zm00032ab142710, Zm00032ab144230, Zm00032ab144250, Zm00032ab155030, Zm00032ab161930, Zm00032ab173570, Zm00032ab186620, Zm00032ab201100, Zm00032ab201600, Zm00032ab201610, Zm00032ab212250, Zm00032ab214880, Zm00032ab215740, Zm00032ab221710, Zm00032ab230000, Zm00032ab231800, Zm00032ab232670, Zm00032ab233710, Zm00032ab233730, Zm00032ab233740, Zm00032ab233750, Zm00032ab233770, Zm00032ab246940, Zm00032ab246950, Zm00032ab247000, Zm00032ab247010, Zm00032ab248960, Zm00032ab259850, Zm00032ab262900, Zm00032ab269960, Zm00032ab275550, Zm00032ab288010, Zm00032ab292550, Zm00032ab292980, Zm00032ab294100, Zm00032ab294120, Zm00032ab303980, Zm00032ab304550, Zm00032ab304560, Zm00032ab310930, Zm00032ab310950, Zm00032ab310970, Zm00032ab310980, Zm00032ab318120, Zm00032ab330320, Zm00032ab330430, Zm00032ab336790, Zm00032ab340950, Zm00032ab343810, Zm00032ab343820, Zm00032ab343830, Zm00032ab343850, Zm00032ab343880, Zm00032ab343900, Zm00032ab345500, Zm00032ab345510, Zm00032ab345520, Zm00032ab345560, Zm00032ab347260, Zm00032ab348100, Zm00032ab348420, Zm00032ab348430, Zm00032ab353190, Zm00032ab355560, Zm00032ab355570, Zm00032ab357540, Zm00032ab363500, Zm00032ab364840, Zm00032ab366320, Zm00032ab370930, Zm00032ab370940, Zm00032ab397560, Zm00032ab397570, Zm00032ab399030, Zm00032ab400160, Zm00032ab400180, Zm00032ab400190, Zm00032ab403510, Zm00032ab405120, Zm00032ab407400, Zm00032ab407420, Zm00032ab410330, Zm00032ab411900, Zm00032ab416330, Zm00032ab420250, Zm00032ab429110, Zm00032ab430740, Zm00032ab435940, Zm00032ab435950, Zm00032ab435980, Zm00032ab436020, Zm00032ab436060, Zm00032ab436080, Zm00032ab436090, Zm00032ab436110, Zm00032ab436120, Zm00032ab436130, Zm00032ab441840, Zm00032ab445330, Zm00032ab450990

Pathway name: sesamin biosynthesis

Identifier: PWY-5469
Pathway class: Lignan Biosynthesis
Linked pathways: (+)-pinoresinol -> matairesinol biosynthesis
Evidence in the reference record: computational

Summary (from the reference record of this pathway):
General background: (+)-Sesamin belongs to the furofuran group of lignans and is widespread among vascular plants. Sesamum indicum is broadly cultivated throughout the world because it contains high amounts of sesame oil in its seeds, a natural product which is highly valued because of its antioxidant properties. It has been found that these properties can be attributed to the furfuran lignans present in this oil such as piperitol, sesamin and sesamolin. There are many biological effects reported that connect to (+)-sesamin and derivatives thereof which are beneficial for humans from the viewpoint of health care. (+)-Sesamin was shown to provide protection against liver damage [PMID 12617602], decreased lipid peroxidation [PMID 14598914] as a result of elevating the concentration of vitamin E [PMID 11983822], and exhibited anti-inflammatory effects [PMID 10966903] and inhibition of vascular superoxide production [PMID 14646174]. About the pathway: All the lignans that are formed during the course of (+)-sesamin biosynthesis can be found in later phases of the seed development but not in leaves or early stages of seed development indicating a narrow window of corresponding biosynthetic activities [PMID 16785429]. The enzymatic activity successively converting (+)-pinoresinol to (+)-piperitol and (+)-sesamin has been identified in microsomes of Sesamum indicum seeds. The enzyme, a cytochrome P450-dependent monooxygenase (CYP81Q1) catalyzes the methylenedioxy bridge formation on different aromatic rings on both ends of (+)-pinoresinol, hence acting as a bifunctional protein [PMID 16785429]. The cloning of the gene and characterization of the enzyme provided insight into the mode of action and dismissed the previously proposed mechanism of two independently acting cytochrome P450's involved in those steps. Alternative routes that circumvent (+)-sesamin and form (+)-sesamolin via (+)-sesamolinol have been proposed but remain to be experimentally verified (Lewis et al. 1999 - Lewis99, Kato et al. 1998 - Kato98).
